Anaplerotic Reactions in Dactylococcopsis salina PCC 8305
Subsystem of EMBL GEMs Dactylococcopsis salina PCC 8305, a genome-scale metabolic model of Dactylococcopsis salina PCC 8305. It holds 4 reactions and 4 genes.
The model file names no subsystems; reactions are grouped by the subsystem or pathway that their identifiers have in BiGG, VMH, KEGG or MetaCyc, so a group may be only a fragment of its pathway.

1. Malic enzyme (NADP) (ME2), EC 1.1.1.40
   L-Malate + NADP+ → CO2 + NADPH + Pyruvate  (cytosol)
   Genes: WP_015228873.1

2. Inorganic diphosphatase (PPA), EC 3.6.1.1
   H2O + Diphosphate → H+ + 2 Phosphate  (cytosol)
   Genes: WP_015228697.1 or WP_015230780.1

3. Inorganic triphosphatase (PPA2), EC 3.6.1.25
   H2O + Inorganic triphosphate → H+ + Phosphate + Diphosphate  (cytosol)
   Genes: WP_015228697.1

4. Phosphoenolpyruvate carboxylase (PPC), EC 4.1.1.31
   CO2 + H2O + Phosphoenolpyruvate → H+ + Oxaloacetate + Phosphate  (cytosol)
   Genes: WP_015229405.1

Genes: WP_015228873.1, WP_015228697.1, WP_015230780.1, WP_015229405.1